Protein translocation > nucleus > nucleocytoplasmic transport > RanGDP-specific nuclear import factor (NTF2)
Carpinus fangiana, MapMan bin assignment (PLAZA 5.0)

Identifier: 23.5.1.6
Parent bin: Protein translocation > nucleus > nucleocytoplasmic transport

Genes assigned to this bin (3):
- Cfa000265
- Cfa009376
- Cfa007219
